A KEGG organism pathway
Organism: Caproicibacterium amylolyticum (Prokaryotes > Bacteria > Clostridia > Caproicibacterium)
Derived from the reference map by orthology, which does not show that the pathway is active here.

Reaction sequence 1 (genes listed for only part of it)
(1) CO2 + D-Ribulose 1,5-bisphosphate => 3-Phospho-D-glycerate. Reaction R00024. No gene is listed for this step.
(2) 3-Phospho-D-glycerate => 3-Phospho-D-glyceroyl phosphate. ATP + 3-Phospho-D-glycerate <=> ADP + 3-Phospho-D-glyceroyl phosphate (R01512, EC 2.7.2.3). Catalysed by phosphoglycerate kinase: pgk (H6X83_00865).
(3) 3-Phospho-D-glyceroyl phosphate => D-Glyceraldehyde 3-phosphate. D-Glyceraldehyde 3-phosphate + Orthophosphate + NAD+ <=> 3-Phospho-D-glyceroyl phosphate + NADH + H+ (R01061, EC 1.2.1.12). Catalysed by glyceraldehyde 3-phosphate dehydrogenase (phosphorylating): gap (H6X83_00920).
(4) D-Glyceraldehyde 3-phosphate <=> Glycerone phosphate (R01015, EC 5.3.1.1). Catalysed by triosephosphate isomerase (TIM): H6X83_00860.
(5) D-Glyceraldehyde 3-phosphate + Glycerone phosphate => D-Fructose 1,6-bisphosphate. D-Fructose 1,6-bisphosphate <=> Glycerone phosphate + D-Glyceraldehyde 3-phosphate (R01068, EC 4.1.2.13). Catalysed by fructose-bisphosphate aldolase, class II: fba (H6X83_00450).
(6) D-Fructose 1,6-bisphosphate => D-Fructose 6-phosphate. D-Fructose 1,6-bisphosphate + H2O <=> D-Fructose 6-phosphate + Orthophosphate (R00762, EC 3.1.3.11). Catalysed by fructose-1,6-bisphosphatase III: H6X83_09265.
(7) D-Fructose 6-phosphate + D-Glyceraldehyde 3-phosphate <=> D-Erythrose 4-phosphate + D-Xylulose 5-phosphate (R01067, EC 2.2.1.1). Catalysed by transketolase: H6X83_06165, H6X83_06170.
(8) D-Erythrose 4-phosphate + Glycerone phosphate => Sedoheptulose 1,7-bisphosphate. Sedoheptulose 1,7-bisphosphate <=> Glycerone phosphate + D-Erythrose 4-phosphate (R01829, EC 4.1.2.13). Catalysed by fructose-bisphosphate aldolase, class II: fba.
(9) From the product of step 7: D-Erythrose 4-phosphate + D-Fructose 6-phosphate => Sedoheptulose 7-phosphate + D-Glyceraldehyde 3-phosphate. Reaction R08575. No gene is listed for this step.
(10) From the product of step 8: Sedoheptulose 1,7-bisphosphate => Sedoheptulose 7-phosphate. Reaction R01845. No gene is listed for this step.
(11) Sedoheptulose 7-phosphate + D-Glyceraldehyde 3-phosphate <=> D-Ribose 5-phosphate + D-Xylulose 5-phosphate (R01641, EC 2.2.1.1). Catalysed by transketolase: H6X83_06165, H6X83_06170.
(12) D-Ribose 5-phosphate <=> D-Ribulose 5-phosphate (R01056, EC 5.3.1.6). Catalysed by ribose 5-phosphate isomerase B: rpiB (H6X83_09065).
(13) From the product of step 11: D-Xylulose 5-phosphate => D-Ribulose 5-phosphate. D-Ribulose 5-phosphate <=> D-Xylulose 5-phosphate (R01529, EC 5.1.3.1). Catalysed by ribulose-phosphate 3-epimerase: rpe (H6X83_14290).
(14) D-Ribulose 5-phosphate => D-Ribulose 1,5-bisphosphate. Reaction R01523. No gene is listed for this step.

Further reactions
- Pyruvate => Phosphoenolpyruvate. ATP + Pyruvate + Orthophosphate <=> AMP + Phosphoenolpyruvate + Diphosphate (R00206, EC 2.7.9.1). Catalysed by pyruvate, orthophosphate dikinase: H6X83_00080.

This pathway is Carbon fixation in photosynthetic organisms - Caproicibacterium amylolyticum.
KEGG pathway caml00710
Class: Metabolism > Energy metabolism
